Organism: Homo sapiens
Category: Metabolite Pathway / Metabolic

Summary:
2-Decenoylcarnitine is an acylcarnitine. The general role of acylcarnitines is to transport acyl-groups, organic acids and fatty acids, from the cytoplasm into the mitochondria so that they can be broken down to produce energy. As part of this process, 2-decenoic acid is first transported into the cell via the long-chain fatty acid transport protein 1 (FATP1). Once inside the cell it undergoes a reaction to form an acyl-CoA derivative called 2-decenoyl-CoA. This reaction is facilitated by the long-chain fatty-acid CoA ligase 1 protein, which adds a CoA moiety to appropriate acyl groups. Many acyl-CoA groups will then further react with other zwitterionic compounds such as carnitine (to form acylcarnitines) and amino acids (to form acyl amides). The carnitine needed to form acylcarnitines inside the cell is transported into the cell by the organic cation/carnitine transporter 2. In forming an acylcarnitine derivative, 2-decenoyl-CoA reacts with L-carnitine to form 2-decenoylcarnitine. This reaction is catalyzed by carnitine O-palmitoyltransferase. This enzyme resides in the mitochondrial outer membrane. While this reaction takes place, the 2-decenoylcarnitine is moved into the mitochondrial intermembrane space. Following the reaction, the newly synthesized acylcarnitine is transported into the mitochondrial matrix by a mitochondrial carnitine/acylcarnitine carrier protein found in the mitochondrial inner membrane. Once in the matrix, 2-decenoylcarnitine can react with the carnitine O-palmitoyltransferase 2 enzyme found in the mitochondrial inner membrane to once again form 2-decenoyl-CoA and L-carnitine. 2-Decenoyl-CoA then enters into the mitochondrial beta-oxidation pathway to form aceytl-CoA. Acetyl-CoA can go on to enter the TCA cycle, or it can react with L-carnitine to form L-acetylcarnitine in a reaction catalyzed by Carnitine O-acetyltransferase. This reaction can occur in both directions, and L-acetylcarnitine and CoA can react to form acetyl-CoA and L-carnitine in certain circumstances. Finally, acetyl-CoA in the cytosol can be catalyzed by acetyl-CoA carboxylase 1 to form malonyl-CoA, which inhibits the action of carnitine O-palmitoyltransferase 1, thereby preventing 2-decenoylcarnitine from forming and thereby preventing it from being transported into the mitochondria.

Proteins:
Carnitine O-palmitoyltransferase 1, liver isoform (CPT1A, P50416); Long-chain fatty acid transport protein 1 (SLC27A1, Q6PCB7); Mitochondrial carnitine/acylcarnitine carrier protein (SLC25A20, O43772); Long-chain-fatty-acid--CoA ligase 1 (ACSL1, P33121); Acetyl-CoA carboxylase 1 (ACACA, Q13085); Malonyl-CoA decarboxylase, mitochondrial (MLYCD, O95822); Carnitine O-palmitoyltransferase 2, mitochondrial (CPT2, P23786); Carnitine O-acetyltransferase (CRAT, P43155); Transporter

Genes in the diagram:
SLC22A5

Compounds and other labels in the diagram:
Acetyl-CoA; Adenosine monophosphate; Adenosine triphosphate; Biotin; Carbon dioxide; Coenzyme A; Fatty Acids; L-Acetylcarnitine; L-Carnitine; Magnesium; Malonyl-CoA; Manganese; Pyrophosphate

Reactions among these elements:
1. Malonyl-CoA => Acetyl-CoA + Carbon dioxide; catalysed by Malonyl-CoA decarboxylase, mitochondrial (MLYCD)
2. Acetyl-CoA + L-Carnitine <=> L-Acetylcarnitine + Coenzyme A; catalysed by Carnitine O-acetyltransferase (CRAT)
3. L-Acetylcarnitine + L-Carnitine => Acetyl-CoA + Coenzyme A; catalysed by Carnitine O-acetyltransferase (CRAT)
4. Acetyl-CoA => Malonyl-CoA; catalysed by Acetyl-CoA carboxylase 1 (ACACA)

References:
PMID 1607358, PMID 8584017, PMID 14702039, PMID 12189492, PMID 7892212

Pathway: Acylcarnitine 2-Decenoylcarnitine (SMP0123864, PW125320)